UMP biosynthesis via salvage pathway in Couchioplanes caeruleus subsp. caeruleus

Class: Pyrimidine metabolism. Proteins placed by automatic annotation (unreviewed entries).

Sub-pathway: UMP from uracil
Step 1 of 1: uracil phosphoribosyltransferase (EC 2.4.2.9). Genes: BG844_22640 (A0A1K0G452)
  UMP + diphosphate = 5-phospho-alpha-D-ribose 1-diphosphate + uracil [RHEA:13017]
